MapMan bin: Vesicle trafficking > endocytic trafficking > ESCRT-mediated sorting > ESCRT-III complex
Species: Erigeron canadensis
Database: MapMan bin assignment (PLAZA 5.0)
Identifier: 22.4.1.3
Parent bin: Vesicle trafficking > endocytic trafficking > ESCRT-mediated sorting
Child terms with annotated genes: Vesicle trafficking > endocytic trafficking > ESCRT-mediated sorting > ESCRT-III complex > component VPS20 (1); Vesicle trafficking > endocytic trafficking > ESCRT-mediated sorting > ESCRT-III complex > component VPS32/SNF7 (3); Vesicle trafficking > endocytic trafficking > ESCRT-mediated sorting > ESCRT-III complex > component VPS2/CHMP2 (4); Vesicle trafficking > endocytic trafficking > ESCRT-mediated sorting > ESCRT-III complex > component VPS24 (1); Vesicle trafficking > endocytic trafficking > ESCRT-mediated sorting > ESCRT-III complex > associated component VPS46/CHMP1 (1); Vesicle trafficking > endocytic trafficking > ESCRT-mediated sorting > ESCRT-III complex > associated component VPS60 (2); Vesicle trafficking > endocytic trafficking > ESCRT-mediated sorting > ESCRT-III complex > associated component FREE1 (3); Vesicle trafficking > endocytic trafficking > ESCRT-mediated sorting > ESCRT-III complex > regulatory component PROS (1)

Vesicle trafficking > endocytic trafficking > ESCRT-mediated sorting > ESCRT-III complex > component VPS20 (1):
- ECA234G4310

Vesicle trafficking > endocytic trafficking > ESCRT-mediated sorting > ESCRT-III complex > component VPS32/SNF7 (3):
- ECA246G3145
- ECA236G0677
- ECA233G4477

Vesicle trafficking > endocytic trafficking > ESCRT-mediated sorting > ESCRT-III complex > component VPS2/CHMP2 (4):
ECA234G2483, ECA236G0053, ECA236G3840, ECA236G4843

Vesicle trafficking > endocytic trafficking > ESCRT-mediated sorting > ESCRT-III complex > component VPS24 (1):
ECA233G5403

Vesicle trafficking > endocytic trafficking > ESCRT-mediated sorting > ESCRT-III complex > associated component VPS46/CHMP1 (1):
ECA232G1275

Vesicle trafficking > endocytic trafficking > ESCRT-mediated sorting > ESCRT-III complex > associated component VPS60 (2):
- ECA232G4887
- ECA238G1602

Vesicle trafficking > endocytic trafficking > ESCRT-mediated sorting > ESCRT-III complex > associated component FREE1 (3):
- ECA238G1606
- ECA246G2864
- ECA238G2455

Vesicle trafficking > endocytic trafficking > ESCRT-mediated sorting > ESCRT-III complex > regulatory component PROS (1):
ECA233G3331
